A KEGG organism pathway
Organism: Hoylesella enoeca (Prokaryotes > Bacteria > Bacteroidota > Hoylesella)
Genes are placed on KEGG's reference pathway by orthology. The organism may not use every step.

[Reactions]
- Succinate + Quinone => Fumarate + Hydroquinone. Quinone + Succinate <=> Hydroquinone + Fumarate (R02164, EC 1.3.5.1). Catalysed by succinate dehydrogenase flavoprotein subunit: sdhA (AS203_11945); succinate dehydrogenase iron-sulfur subunit: AS203_11950; succinate dehydrogenase cytochrome b subunit: AS203_11940.
- Ubiquinone + NADH + H+ => Ubiquinol + NAD+. Ubiquinone + NADH + H+ + 4 H+ <=> Ubiquinol + NAD+ + 4 H+ (R11945, EC 7.1.1.2). Catalysed by NADH-quinone oxidoreductase subunit A: AS203_02330; NADH-quinone oxidoreductase subunit B: AS203_02325; NADH-quinone oxidoreductase subunit H: AS203_02315; NADH-quinone oxidoreductase subunit I: AS203_02310; NADH-quinone oxidoreductase subunit J: AS203_02305; NADH-quinone oxidoreductase subunit K: AS203_02300; NADH-quinone oxidoreductase subunit L: AS203_02295; NADH-quinone oxidoreductase subunit M: AS203_02290; NADH-quinone oxidoreductase subunit N: AS203_02285; NADH-quinone oxidoreductase subunit C/D: AS203_02320.

[Other genes on the map]
- AS203_10060: NADH dehydrogenase [K03885; EC 1.6.5.9]
- AS203_10715: cytochrome C oxidase subunit II [K00425; EC 7.1.1.7]
- AS203_10710: cytochrome C oxidase assembly protein [K00426; EC 7.1.1.7]
- AS203_05080: ATP synthase subunit alpha [K02111; EC 7.1.2.2, 7.2.2.1]
- AS203_05045: ATP synthase subunit beta [K02112; EC 7.1.2.2, 7.2.2.1]
- AS203_05085: ATP F0F1 synthase subunit gamma [K02115]
- AS203_05075: ATP synthase F0F1 subunit delta [K02113]
- AS203_05050: ATP synthase subunit epsilon [K02114]
- AS203_05060: ATP synthase subunit A [K02108]
- AS203_05070: ATP synthase subunit B [K02109]
- AS203_05065: ATP synthase subunit C [K02110]

Name of this pathway: Oxidative phosphorylation - Hoylesella enoeca
KEGG pathway peo00190
Class: Metabolism > Energy metabolism

[Modules complete in this genome]
- F-type ATPase, prokaryotes and chloroplasts (M00157)
